Organism: Triticum aestivum
Source: MapMan bin assignment (PLAZA 5.0)

Genes assigned to this bin (3):
- LOC123128271 (calcium sensing receptor, chloroplastic)
- LOC123138125 (calcium sensing receptor, chloroplastic)
- LOC123145384 (calcium sensing receptor, chloroplastic)

MapMan bin: External stimuli response > drought > stomatal closure signalling > calcium sensor (CAS)
Identifier: 26.5.1.2
Parent bin: External stimuli response > drought > stomatal closure signalling
